A KEGG organism pathway
Organism: Gracilibacillus caseinilyticus (Prokaryotes > Bacteria > Bacilli > Gracilibacillus)
Genes are placed on KEGG's reference pathway by orthology. The organism may not use every step.

## Reactions
  L-Glutamate => L-Glutamyl 5-phosphate. ATP + L-Glutamate <=> ADP + L-Glutamyl 5-phosphate (R00239, EC 2.7.2.11). Catalysed by glutamate 5-kinase: proB (MUN88_16835).
  L-Glutamyl 5-phosphate => L-Glutamate 5-semialdehyde. L-Glutamate 5-semialdehyde + Orthophosphate + NADP+ <=> L-Glutamyl 5-phosphate + NADPH + H+ (R03313, EC 1.2.1.41). Catalysed by glutamate-5-semialdehyde dehydrogenase: MUN88_16830.

This pathway is Carbapenem biosynthesis - Gracilibacillus caseinilyticus.
KEGG pathway gcs00332
Class: Metabolism > Biosynthesis of other secondary metabolites
